One subsystem of EMBL GEMs Nitrosomonas europaea ATCC 19718, a genome-scale metabolic model of Nitrosomonas europaea ATCC 19718: 10 reactions and 1 gene.
The model file names no subsystems; reactions are grouped by the subsystem or pathway that their identifiers have in BiGG, VMH, KEGG or MetaCyc, so a group may be only a fragment of its pathway.

1. 3 Hydroxyacyl ACPCoA Transacylase
   (R)-3-Hydroxydecanoyl-[acyl-carrier protein] + Coenzyme A <-> Acyl carrier protein + (R)-Hydroxydecanoyl-CoA  (cytosol)

2. 3 Hydroxyacyl ACPCoA Transacylase
   (R)-3-Hydroxydodecanoyl-[acyl-carrier protein] + Coenzyme A <-> Acyl carrier protein + (R)-3-Hydroxydodecanoyl-CoA  (cytosol)

3. 3 Hydroxyacyl ACPCoA Transacylase
   (R)-3-Hydroxytetradecanoyl-[acyl-carrier protein] + Coenzyme A <-> Acyl carrier protein + (R)-3-hydroxytetradecanoyl-coa  (cytosol)

4. 3 Hydroxyacyl ACPCoA Transacylase
   (R)-3-Hydroxyhexanoyl-[acyl-carrier protein] + Coenzyme A <-> Acyl carrier protein + (R)-Hydroxyhexanoyl-CoA  (cytosol)

5. 3 Hydroxyacyl ACPCoA Transacylase
   (R)-3-Hydroxyoctanoyl-[acyl-carrier protein] + Coenzyme A <-> Acyl carrier protein + (R)-Hydroxyoctanoyl-CoA  (cytosol)

6. 3R  3 Hydroxyacyl CoANADP oxidoreductase, EC 1.1.1.36
   3-Oxooctanoyl-CoA + H+ + Nicotinamide adenine dinucleotide phosphate - reduced <-> Nicotinamide adenine dinucleotide phosphate + (R)-Hydroxyoctanoyl-CoA  (cytosol)
   Genes: fabG

7. 3R  3 Hydroxyacyl CoANADP oxidoreductase, EC 1.1.1.36
   3-Oxohexanoyl-CoA + H+ + Nicotinamide adenine dinucleotide phosphate - reduced <-> Nicotinamide adenine dinucleotide phosphate + (R)-Hydroxyhexanoyl-CoA  (cytosol)
   Genes: fabG

8. 3R  3 Hydroxyacyl CoANADP oxidoreductase, EC 1.1.1.36
   3-Oxotetradecanoyl-CoA + H+ + Nicotinamide adenine dinucleotide phosphate - reduced <-> Nicotinamide adenine dinucleotide phosphate + (R)-3-hydroxytetradecanoyl-coa  (cytosol)
   Genes: fabG

9. R  Hydroxyacyl CoANADP oxidoreductase
   3-Oxododecanoyl-CoA + H+ + Nicotinamide adenine dinucleotide phosphate - reduced <-> Nicotinamide adenine dinucleotide phosphate + (R)-3-Hydroxydodecanoyl-CoA  (cytosol)
   Genes: fabG

10. 3R  3 Hydroxyacyl CoANADP oxidoreductase, EC 1.1.1.36
   3-Oxodecanoyl-CoA + H+ + Nicotinamide adenine dinucleotide phosphate - reduced <-> Nicotinamide adenine dinucleotide phosphate + (R)-Hydroxydecanoyl-CoA  (cytosol)
   Genes: fabG

Subsystem: PHAs Metabolism